Organism: Eragrostis curvula
Source: MapMan bin assignment (PLAZA 5.0)

Genes assigned to this bin (1):
- EJB05_04780

MapMan bin: RNA processing > RNA 3'-end processing > mRNA polyadenylation > Cleavage and Polyadenylation Specificity Factor (CPSF) complex > component Fip1
Identifier: 16.3.1.2.6
Parent bin: RNA processing > RNA 3'-end processing > mRNA polyadenylation > Cleavage and Polyadenylation Specificity Factor (CPSF) complex
